Organism: Chenopodium quinoa
Source: MapMan bin assignment (MapMan store resource 546)

TRM6-TRM61 adenine-methyltransferase complex (4):
aur62002487-ra, aur62002963-ra, aur62007769-ra, aur62023705-ra

Guanine-methyltransferase (4):
aur62011030-ra, aur62029292-ra, aur62033403-ra, aur62041166-ra

Guanine-methyltransferase (2):
aur62033011-ra, aur62034063-ra

Adenine-methyltransferase (5):
aur62007801-ra, aur62011736-ra, aur62024570-ra, aur62029044-ra, aur62036055-ra

Cytidine-methyltransferase (2):
aur62009117-ra, aur62039141-ra

TRM7-TRM732/TRM734 cytidine/guanine-methyltransferase complex (6):
aur62002505-ra, aur62011731-ra, aur62023685-ra, aur62024565-ra, aur62034394-ra, aur62039819-ra

TRM8-TRM82 guanine-methyltransferase complex (4):
aur62028599-ra, aur62007184-ra, aur62018819-ra, aur62032326-ra

TRM9-TRM112 uridine-methyltransferase complex (8):
aur62036786-ra, aur62022337-ra, aur62036356-ra, aur62033704-ra, aur62030717-ra, aur62034370-ra, aur62038524-ra, aur62027759-ra

TRM11-TRM112 guanine-methyltransferase complex (6):
aur62003397-ra, aur62004780-ra, aur62027759-ra, aur62030717-ra, aur62036356-ra, aur62038524-ra

Guanine-methyltransferase (4):
aur62009488-ra, aur62023166-ra, aur62024915-ra, aur62030629-ra

Uridine-methyltransferase (4):
aur62022292-ra, aur62023880-ra, aur62024992-ra, aur62039627-ra

Guanine-methyltransferase (2):
aur62007166-ra, aur62018840-ra

Cytidine-methyltransferase (2):
aur62003252-ra, aur62027218-ra

MapMan bin: RNA processing > RNA modification > tRNA maturation > tRNA methylation
Identifier: 16.2.4.12
Parent bin: RNA processing > RNA modification > tRNA maturation
Child terms with annotated genes: RNA processing > RNA modification > tRNA maturation > tRNA methylation > TRM6-TRM61 tRNA adenine-methyltransferase complex (4); RNA processing > RNA modification > tRNA maturation > tRNA methylation > tRNA guanine-methyltransferase (TRM5) (4); RNA processing > RNA modification > tRNA maturation > tRNA methylation > tRNA guanine-methyltransferase (TRM10) (2); RNA processing > RNA modification > tRNA maturation > tRNA methylation > tRNA adenine-methyltransferase (TRM13) (5); RNA processing > RNA modification > tRNA maturation > tRNA methylation > tRNA cytidine-methyltransferase (TRM140) (2); RNA processing > RNA modification > tRNA maturation > tRNA methylation > TRM7-TRM732/TRM734 tRNA cytidine/guanine-methyltransferase complex (6); RNA processing > RNA modification > tRNA maturation > tRNA methylation > TRM8-TRM82 tRNA guanine-methyltransferase complex (4); RNA processing > RNA modification > tRNA maturation > tRNA methylation > TRM9-TRM112 tRNA uridine-methyltransferase complex (8); RNA processing > RNA modification > tRNA maturation > tRNA methylation > TRM11-TRM112 tRNA guanine-methyltransferase complex (6); RNA processing > RNA modification > tRNA maturation > tRNA methylation > tRNA guanine-methyltransferase (TRM1) (4); RNA processing > RNA modification > tRNA maturation > tRNA methylation > tRNA uridine-methyltransferase (TRM2) (4); RNA processing > RNA modification > tRNA maturation > tRNA methylation > tRNA guanine-methyltransferase (TRM3) (2); RNA processing > RNA modification > tRNA maturation > tRNA methylation > tRNA cytidine-methyltransferase (TRM4) (2)
